One subsystem of Gut microbiome atlas model msp_0817, a genome-scale metabolic model of unclassified Faecalibacterium (metagenomic species pangenome msp_0817): 5 reactions.
The model file names no subsystems; reactions are grouped by the subsystem or pathway that their identifiers have in BiGG, VMH, KEGG or MetaCyc, so a group may be only a fragment of its pathway.

- NADH + O2 + 2 H+ + 3-Methylsalicylate => H2O + NAD + CO2 + 3-Methylcatechol in the cytosol. salicylate,NADH:oxygen oxidoreductase (EC 1.14.13.1), no gene assigned.
- NADH + H+ + 1-Naphthaldehyde => NAD + 1-Naphthalenemethanol in the cytosol. alcohol:NAD+ oxidoreductase (EC 1.1.1.1), no gene assigned.
- NADH + H+ + 2-Naphthaldehyde => NAD + (2-Naphthyl)methanol in the cytosol. alcohol:NAD+ oxidoreductase (EC 1.1.1.1), no gene assigned.
- NADH + O2 + 2 H+ + 4-Hydroxymethylsalicylate => H2O + NAD + CO2 + 4-Hydroxymethylcatechol in the cytosol. salicylate,NADH:oxygen oxidoreductase (EC 1.14.13.1), no gene assigned.
- NADH + O2 + 2 H+ + m-Cresotic acid => H2O + NAD + CO2 + 4-Methylcatechol in the cytosol. salicylate,NADH:oxygen oxidoreductase (EC 1.14.13.1), no gene assigned.

Subsystem: Naphthalene degradation